Glycolysis / Gluconeogenesis in Rhodococcus aetherivorans IcdP1
Subsystem of EMBL GEMs Rhodococcus aetherivorans IcdP1, a genome-scale metabolic model of Rhodococcus aetherivorans IcdP1. It holds 25 reactions and 35 genes.
The model file names no subsystems; reactions are grouped by the subsystem or pathway that their identifiers have in BiGG, VMH, KEGG or MetaCyc, so a group may be only a fragment of its pathway.

1. Alcohol dehydrogenase (ethanol, NADP) (ALCD2y), EC 1.1.1.1, 1.1.1.184, 1.1.1.2
   Ethanol + NADP+ <-> Acetaldehyde + H+ + NADPH  (cytosol)
   Genes: WP_050035640.1 or WP_050035646.1

2. Enolase (ENO), EC 4.2.1.11
   D-Glycerate 2-phosphate <-> H2O + Phosphoenolpyruvate  (cytosol)
   Genes: eno

3. Pyruvate kinase (PYK), EC 2.7.1.40
   ADP + H+ + Phosphoenolpyruvate -> ATP + Pyruvate  (cytosol)
   Genes: pyk or WP_043799621.1

4. L-lactate dehydrogenase (LDH_L), EC 1.1.1.27
   L-Lactate + NAD+ <-> H+ + NADH + Pyruvate  (cytosol)
   Genes: WP_006930976.1 or WP_050036349.1

5. Pyruvate dehydrogenase (PDH), EC 2.3.1.12
   CoA + NAD+ + Pyruvate -> Acetyl-CoA + CO2 + NADH  (cytosol)
   Genes: aceE and WP_044475707.1 and WP_050035375.1

6. Pyruvate-ferredoxin oxidoreductase (POR_syn), EC 1.2.7.1, 1.2.7.11
   CoA + Pyruvate + 2 Oxidized ferredoxin -> Acetyl-CoA + CO2 + H+ + 2 Reduced ferredoxin  (cytosol)

7. Phosphoenolpyruvate synthase (PPS), EC 2.7.9.2
   ATP + H2O + Pyruvate -> AMP + 2 H+ + Phosphoenolpyruvate + Phosphate  (cytosol)
   Genes: WP_050035799.1 or WP_050036356.1

8. Glucose 6 phosphate isomerase (G6PI3), EC 5.3.1.9
   Beta D glucose 6 phosphate <-> D-Fructose 6-phosphate  (cytosol)

9. Fructose 6-phosphate aldolase (F6PA), EC 4.1.2
   D-Fructose 6-phosphate <-> Dihydroxyacetone + Glyceraldehyde 3-phosphate  (cytosol)

10. Fructose-bisphosphate aldolase (FBA), EC 4.1.2.13
   D-Fructose 1,6-bisphosphate <-> Dihydroxyacetone phosphate + Glyceraldehyde 3-phosphate  (cytosol)
   Genes: fbaA

11. Triose-phosphate isomerase (TPI), EC 5.3.1.1
   Dihydroxyacetone phosphate <-> Glyceraldehyde 3-phosphate  (cytosol)
   Genes: WP_050035214.1

12. Glyceraldehyde-3-phosphate dehydrogenase (GAPD), EC 1.2.1.59
   Glyceraldehyde 3-phosphate + NAD+ + Phosphate <-> 3-Phospho-D-glyceroyl phosphate + H+ + NADH  (cytosol)
   Genes: gap or WP_050034318.1

13. Phosphoglycerate kinase (PGK), EC 2.7.2.3
   3-Phospho-D-glycerate + ATP <-> 3-Phospho-D-glyceroyl phosphate + ADP  (cytosol)
   Genes: OCS65_RS15815

14. Phosphofructokinase (PFK), EC 2.7.1.11
   ATP + D-Fructose 6-phosphate -> ADP + D-Fructose 1,6-bisphosphate + H+  (cytosol)
   Genes: WP_006937670.1 and OCS65_RS12350

15. Fructose-bisphosphatase (FBP), EC 3.1.3.11
   D-Fructose 1,6-bisphosphate + H2O -> D-Fructose 6-phosphate + Phosphate  (cytosol)
   Genes: glpX

16. Glucose-6-phosphate isomerase (PGI), EC 5.3.1.9
   D-Glucose 6-phosphate <-> D-Fructose 6-phosphate  (cytosol)
   Genes: WP_050034747.1

17. Glycine-cleavage complex (GCCc), EC 1.8.1.4
   NAD+ + Dihydrolipolprotein -> H+ + NADH + Lipoylprotein  (cytosol)
   Genes: OCS65_RS11220 and WP_050035265.1

18. Hexokinase (D-glucose:ATP) (HEX1), EC 2.7.1.2
   ATP + D-Glucose -> ADP + D-Glucose 6-phosphate + H+  (cytosol)
   Genes: OCS65_RS02675 or OCS65_RS13435 or OCS65_RS05805

19. PEPCK re (PEPCK_re), EC 4.1.1.32
   GTP + Oxaloacetate -> CO2 + GDP + Phosphoenolpyruvate  (cytosol)
   Genes: WP_050035916.1

20. Phosphoglycerate mutase (PGM), EC 5.4.2.12
   D-Glycerate 2-phosphate <-> 3-Phospho-D-glycerate  (cytosol)
   Genes: OCS65_RS12535 or WP_006936001.1 or WP_006947709.1 or WP_050035615.1 or WP_050036278.1

21. 1,4-alpha-glucan branching enzyme (glycogen -> bglycogen) (GLBRAN2), EC 2.4.1.18
   Glycogen -> Branching glycogen  (cytosol)

22. Glycogen debranching enzyme (bglycogen -> glycogen) (GLDBRAN2), EC 2.4.1.18
   Branching glycogen -> Glycogen  (cytosol)
   Genes: WP_082120319.1

23. Glycogen phosphorylase (GLCP)
   Glycogen + Phosphate -> D-Glucose 1-phosphate  (cytosol)
   Genes: WP_080688516.1

24. Glucose-1-phosphate adenylyltransferase (GLGC), EC 2.7.7.27
   ATP + D-Glucose 1-phosphate + H+ -> ADPglucose + Diphosphate  (cytosol)
   Genes: glgC

25. Glycogen synthase (ADPGlc) (GLCS1), EC 2.4.1.21
   ADPglucose -> ADP + Glycogen + H+  (cytosol)